Pathway: Shigellosis - Puma concolor (puma)
KEGG pathway pcoo05131
Organism: Puma concolor (puma) (Eukaryotes > Animals > Mammals > Carnivora)
Projected from a reference pathway through KEGG orthologs, so not all of it need apply to this organism.
Class: Human Diseases > Infectious disease: bacterial

## Interactions and regulation (reference wiring, genes placed by orthology)
  Key: -> activation, -| inhibition, => induced expression, =| repressed expression, --- binding, -+- dissociation, ..> indirect effect, -/- lost interaction, ... state change.
  the complex of VCL + TLN1/TLN2 -> ACTB/ACTG1
  the complex of ITGA5 + ITGB1 -> SRC; PTK2
  the complex of ITGA5 + ITGB1 --- ACTN4/ACTN1; ILK; TLN1/TLN2
  TLN1/TLN2 --- VCL
  ILK -> ACTB/ACTG1
  ACTN4/ACTN1 -> ACTB/ACTG1
  PTK2 --- TLN1/TLN2
  PTK2 -> HCLS1/CTTN; the complex of BCAR1 + CRK/CRKL; PXN (phosphorylation)
  PTK2 -> RHOA (indirect effect)
  RHOA -> DIAPH1; ROCK1/ROCK2
  DIAPH1 -> ACTB/ACTG1 (indirect effect)
  ROCK1/ROCK2 -> MYL2 group (MYL2, MYL5, MYL9, MYL10, MYL11, 112868098 [MYL12], 112868099 [MYL12]) (phosphorylation)
  MYL2 group -> ACTB/ACTG1 (indirect effect)
  PXN -> the complex of BCAR1 + CRK/CRKL
  PXN -> CDC42 (indirect effect)
  the complex of BCAR1 + CRK/CRKL -> ELMO1/ELMO2
  HCLS1/CTTN -> CRK/CRKL; ACTR2 group (ACTR2, ACTR3B, ACTR3, ARPC5, ARPC5L, ARPC4, ARPC3, ARPC1A, ARPC2)
  ACTR2 group -> ACTB/ACTG1
  SRC --- TLN1/TLN2
  SRC -> HCLS1/CTTN; the complex of BCAR1 + CRK/CRKL; PXN (phosphorylation)
  SRC -> RHOA (indirect effect)
  the complex of DOCK1 + ELMO1/ELMO2 -> RAC1
  RAC1 -> WASF1/WASF2
  WASF1/WASF2 -> ACTR2 group
  CDC42 --- WASL
  WASL -> ACTR2 group
  WASL --- VCL
  VCL --- PFN2 group (PFN2, PFN3, PFN4, 112870752 [PFN])
  1-Phosphatidyl-1D-myo-inositol 5-phosphate -> EGFR
  EGFR -> PIK3CD group (PIK3CD, PIK3CB, PIK3CA, PIK3R1, PIK3R3)
  PIK3CD group -> Phosphatidylinositol-3,4,5-trisphosphate
  Phosphatidylinositol-3,4,5-trisphosphate -> CYTH2/CYTH3/CYTH1; AKT2/AKT3
  CYTH2/CYTH3/CYTH1 -> ARF6
  ARF6 -> ARF1/112862429 [ARF1_2]
  ARF1/112862429 [ARF1_2] -> WASF1/WASF2
  AKT2/AKT3 -> MDM2 (phosphorylation)
  AKT2/AKT3 -> RPS6KB1 (phosphorylation, indirect effect)
  AKT2/AKT3 -| FOXO1/FOXO3/FOXO4; GSK3A/GSK3B (phosphorylation)
  MDM2 -| TP53
  TP53 => BCL2L1; BCL2
  ATM -> TP53
  PLCB3 group (PLCB3, PLCB2, PLCB4, PLCB1, PLCD1, PLCD3, PLCD4, PLCE1, PLCG1, PLCG2, PLCZ1) -> D-myo-Inositol 1,4,5-trisphosphate
  D-myo-Inositol 1,4,5-trisphosphate -> ITPR1/ITPR2/ITPR3
  ITPR1/ITPR2/ITPR3 -> Calcium cation
  Calcium cation -> CAST
  CAST -| the complex of CAPNS1 + CAPN1
  CAPN1 -| TP53 (phosphorylation)
  BNIP3 -> PPID
  IL1B -> IL1R1
  IL1R1 -> TRAF6 (indirect effect)
  TRAF6 -> the complex of TAB1/TAB2/TAB3 + MAP3K7
  the complex of TAB1/TAB2/TAB3 + MAP3K7 -> CHUK/IKBKB (phosphorylation)
  Lipopolysaccharide -> CD14
  CD14 -> TLR4
  TLR4 -> TRAF6 (indirect effect)
  CASP4 -> IL1B; IL18 (indirect effect)
  TNF -> TNFRSF1A
  TNFRSF1A -> the complex of TRAF2/TRAF5 + RIPK1
  the complex of TRAF2/TRAF5 + RIPK1 -> the complex of TAB1/TAB2/TAB3 + MAP3K7
  TLR5 -> TRAF6 (indirect effect)
  the complex of UBE2N + UBE2V2 group (UBE2V2, UBE2V1, 112856945 [UBE2V], 112856946 [UBE2V], 112872174 [UBE2V]) -> TRAF2/TRAF5 (ubiquitination)
  TNIP1 -| IKBKG
  the complex of CHUK/IKBKB + IKBKG phosphorylates NFKBIA/NFKBIB
  NFKBIA/NFKBIB -+- the complex of NFKB1 + RELA
  the complex of NFKB1 + RELA => TNF; CXCL8; TIFA
  the complex of RBX1/CUL1/SKP1 + BTRC/FBXW11 + UBE2D1/UBE2D3/UBE2D2 -> NFKBIA/NFKBIB (ubiquitination)
  U2AF1/U2AF1L4 => CXCL8; CCL5; CSF2; IL1B
  Diacylglycerol -> PRKCD/PRKCE/PRKCQ
  PRKCD/PRKCE/PRKCQ -> TRAF2 (indirect effect)
  TRAF2 -> RIPK1
  RIPK1 -> the complex of TAB1/TAB2/TAB3 + MAP3K7
  the complex of RBCK1 + RNF31 + SHARPIN -> RIPK1 (ubiquitination)
  Diacylglycerol -> the complex of BCL10 + MALT1 (indirect effect)
  the complex of BCL10 + MALT1 -> TRAF6
  D-glycero-beta-D-manno-Heptose 1,7-bisphosphate -> TIFA (indirect effect)
  TIFA -> TRAF6
  the complex of UBE2V2 group + UBE2N -> TRAF6
  NOD1 -> RIPK2
  RIPK2 -> CHUK/IKBKB (phosphorylation)
  RIPK2 -> MAPK8/MAPK10/MAPK9 (indirect effect)
  RIPK2 => BCL2 (indirect effect)
  BCL2 -| PPID
  MAPK8/MAPK10/MAPK9 -> JUN (phosphorylation)
  CGAS -> STING1 via Cyclic GMP-AMP
  ARF1/112862429 [ARF1_2] -> STING1
  STING1 -> TBK1
  TBK1 -> IRF3
  IRF3 => IFNB1
  MAPK3/MAPK1 -> RPS6KA5 (phosphorylation)
  RPS6KA5 -> H3C10 group (H3C10, H3C1, H3-4, H3-3A, 112853454 [H3], 112853465 [H3], 112853492 [H3], 112853493 [H3]); CBX3/112862462 [CBX3] (phosphorylation)
  H3C10 group => CXCL8
  CBX3/112862462 [CBX3] => CXCL8
  the complex of ATG16L1 + ATG5 + ATG12 -> MAP1LC3C/MAP1LC3A/112863216 [MAP1LC]
  MYD88 -> TBK1 (indirect effect)
  RRAGA/RRAGD/RRAGC -> MTOR/AKT1S1
  1-Phosphatidyl-1D-myo-inositol 3-phosphate --- WIPI2/WIPI1
  WIPI2/WIPI1 --- TECPR1
  TECPR1 --- ATG5
  MAP1LC3C/MAP1LC3A/112863216 [MAP1LC] --- SQSTM1; CALCOCO2
  CALCOCO2 --- UBA52 group (UBA52, UBC, RPS27A, 112867961 [RP-L40e], 112870579 [RP-S27Ae]); SEPTIN2 group (SEPTIN2, SEPTIN12, SEPTIN3, SEPTIN11, SEPTIN8, SEPTIN6, SEPTIN7)
  SQSTM1 --- UBA52 group; SEPTIN2 group
  ATG16L1 is linked to MAP1LC3C/MAP1LC3A/112863216 [MAP1LC] (relation type not given)
  FNBP1/FNBP1L -| SQSTM1; CALCOCO2 (indirect effect)
  NAIP -> NLRC4
  NLRC4 -> 112856939 [PYCARD]
  GLMN -| NLRP3; NLRC4
  NLRP3 -> 112856939 [PYCARD]

## Genes
  HKDC1 (112854256): putative hexokinase HKDC1 [K00844; EC 2.7.1.1]
  HK1 (112854661): hexokinase-1 isoform X1 [K00844; EC 2.7.1.1]
  HK3 (112860292): hexokinase-3 [K00844; EC 2.7.1.1]
  HK2 (112869712): hexokinase-2 [K00844; EC 2.7.1.1]
  PIK3C3 (112868128): phosphatidylinositol 3-kinase catalytic subunit type 3 [K00914; EC 2.7.1.137]
  PIK3CD (112848856): phosphatidylinositol 4,5-bisphosphate 3-kinase catalytic subunit delta isoform [K00922; EC 2.7.1.153]
  PIK3CB (112849397): phosphatidylinositol 4,5-bisphosphate 3-kinase catalytic subunit beta isoform [K00922; EC 2.7.1.153]
  PIK3CA (112849524): phosphatidylinositol 4,5-bisphosphate 3-kinase catalytic subunit alpha isoform [K00922; EC 2.7.1.153]
  PLCG1 (112869500): 1-phosphatidylinositol 4,5-bisphosphate phosphodiesterase gamma-1 [K01116; EC 3.1.4.11]
  CAPN1 (112851928): calpain-1 catalytic subunit [K01367; EC 3.4.22.52]
  BCL2 (112868295): LOW QUALITY PROTEIN: apoptosis regulator Bcl-2 [K02161]
  NFKB1 (112858048): nuclear factor NF-kappa-B p105 subunit isoform X1 [K02580]
  NFKBIB (112851076): NF-kappa-B inhibitor beta [K02581]
  PIK3R1 (112861619): phosphatidylinositol 3-kinase regulatory subunit alpha isoform X1 [K02649]
  PIK3R3 (112868847): phosphoinositide-3-kinase regulatory subunit alpha/beta/delta [K02649]
  RIPK1 (112853514): receptor-interacting serine/threonine-protein kinase 1 [K02861; EC 2.7.11.1]
  UBA52 (112852720): ubiquitin-large subunit ribosomal protein L40e [K02927]
  112867961: ubiquitin-large subunit ribosomal protein L40e [K02927]
  UBC (112870516): ubiquitin-large subunit ribosomal protein L40e [K02927]
  RPS27A (112868842): ubiquitin-40S ribosomal protein S27a [K02977]
  112870579: ubiquitin-like [K02977]
  GSK3B (112850475): glycogen synthase kinase-3 beta isoform X1 [K03083; EC 2.7.11.26]
  SKP1 (112861435): S-phase kinase-associated protein 1 [K03094]
  TNF (112853630): tumor necrosis factor [K03156]
  TNFRSF1A (112867910): tumor necrosis factor receptor superfamily member 1A [K03158]
  TRAF2 (112860577): TNF receptor-associated factor 2 [K03173; EC 2.3.2.27]
  TRAF6 (112865434): TNF receptor-associated factor 6 [K03175; EC 2.3.2.27]
  CUL1 (112866485): cullin-1 [K03347]
  BTRC (112854311): F-box/WD repeat-containing protein 1A [K03362]
  FBXW11 (112861536): F-box/WD repeat-containing protein 11 isoform X1 [K03362]
  RBX1 (112863270): E3 ubiquitin-protein ligase RBX1 [K03868; EC 2.3.2.32]
  CAST (112861713): calpastatin [K04281]
  EGFR (112860068): epidermal growth factor receptor [K04361; EC 2.7.10.1]
  MAPK3 (112856394): mitogen-activated protein kinase 3 [K04371; EC 2.7.11.24]
  MAPK1 (112870302): mitogen-activated protein kinase 1 [K04371; EC 2.7.11.24]
  IL1R1 (112868908): interleukin-1 receptor type 1 isoform X1 [K04386]
  CD14 (112860205): monocyte differentiation antigen CD14 [K04391]
  RAC1 (112859959): ras-related C3 botulinum toxin substrate 1 [K04392]
  CDC42 (112872162): cell division control protein 42 homolog [K04393]
  CASP4 (112866024): caspase-1 isoform X1 [K04394; EC 3.4.22.57, 3.4.22.64]
  TAB1 (112863443): LOW QUALITY PROTEIN: TGF-beta-activated kinase 1 and MAP3K7-binding protein 1 [K04403]
  TAB2 (112862397): TGF-beta-activated kinase 1 and MAP3K7-binding protein 2 [K04404]
  MAP3K7 (112861992): mitogen-activated protein kinase kinase kinase 7 isoform X1 [K04427; EC 2.7.11.25]
  CRK (112854202): adapter molecule crk isoform X1 [K04438]
  CRKL (112870314): crk-like protein [K04438]
  MAPK8 (112854846): mitogen-activated protein kinase 8 isoform X1 [K04440; EC 2.7.11.24]
  MAPK10 (112859092): mitogen-activated protein kinase 10 isoform X1 [K04440; EC 2.7.11.24]
  MAPK9 (112861322): mitogen-activated protein kinase 9 isoform X1 [K04440; EC 2.7.11.24]
  MAPK13 (112862836): mitogen-activated protein kinase 13 [K04441; EC 2.7.11.24]
  MAPK14 (112862837): mitogen-activated protein kinase 14 [K04441; EC 2.7.11.24]
  MAPK12 (112863384): mitogen-activated protein kinase 12 [K04441; EC 2.7.11.24]
  RPS6KA5 (112855001): ribosomal protein S6 kinase alpha-5 isoform X1 [K04445; EC 2.7.11.1]
  JUN (112872218): transcription factor AP-1 [K04448]
  TP53 (112856999): LOW QUALITY PROTEIN: cellular tumor antigen p53 [K04451]
  AKT2 (112851313): RAC-beta serine/threonine-protein kinase [K04456; EC 2.7.11.1]
  AKT3 (112863208): RAC-gamma serine/threonine-protein kinase [K04456; EC 2.7.11.1]
  CHUK (112854253): inhibitor of nuclear factor kappa-B kinase subunit alpha [K04467; EC 2.7.11.10]
  RHOA (112853046): transforming protein RhoA [K04513]
  ROCK1 (112868225): LOW QUALITY PROTEIN: rho-associated protein kinase 1 [K04514; EC 2.7.11.39]
  IL1B (112864068): interleukin-1 beta [K04519]
  BCL2L1 (112869207): bcl-2-like protein 1 isoform X1 [K04570]
  RPS6KB1 (112852203): ribosomal protein S6 kinase beta-1 isoform X1 [K04688; EC 2.7.11.1]
  ATM (112866135): serine-protein kinase ATM isoform X1 [K04728; EC 2.7.11.1]
  MYD88 (112850482): myeloid differentiation primary response protein MyD88 [K04729]
  NFKBIA (112855073): NF-kappa-B inhibitor alpha [K04734]
  RELA (112851941): transcription factor p65 [K04735]
  ITPR1 (112858201): inositol 1,4,5-trisphosphate receptor type 1 isoform X1 [K04958]
  ITPR2 (112867360): inositol 1,4,5-trisphosphate receptor type 2 [K04959]
  ITPR3 (112862849): inositol 1,4,5-trisphosphate receptor type 3 [K04960]
  TBK1 (112863806): serine/threonine-protein kinase TBK1 [K05410; EC 2.7.11.10]
  IRF3 (112851074): LOW QUALITY PROTEIN: interferon regulatory factor 3 [K05411]
  IFNB1 (112849621): interferon beta [K05415]
  CSF2 (112861409): granulocyte-macrophage colony-stimulating factor [K05427]
  IL18 (112866102): interleukin-18 [K05482]
  ACTB (112860092): actin, cytoplasmic 1 [K05692]
  ACTG1 (112864619): actin, cytoplasmic 2 [K05692]
  ACTN4 (112851289): alpha-actinin-4 [K05699]
  ACTN1 (112855807): alpha-actinin-1 [K05699]
  VCL (112854676): vinculin isoform X1 [K05700]
  SRC (112869273): proto-oncogene tyrosine-protein kinase Src [K05704; EC 2.7.10.2]
  ITGB1 (112867303): integrin beta-1 [K05719]
  PTK2 (112859711): focal adhesion kinase 1-like [K05725; EC 2.7.10.2]
  BCAR1 (112857231): breast cancer anti-estrogen resistance protein 1 [K05726]
  DIAPH1 (112860965): LOW QUALITY PROTEIN: protein diaphanous homolog 1 [K05740]
  WASF2 (112871968): LOW QUALITY PROTEIN: wiskott-Aldrich syndrome protein family member 2 [K05748]
  WASF1 (112862273): wiskott-Aldrich syndrome protein family member 1 [K05753]
  ARPC5 (112857825): actin-related protein 2/3 complex subunit 5 isoform X1 [K05754]
  ARPC5L (112863918): actin-related protein 2/3 complex subunit 5-like protein isoform X1 [K05754]
  ARPC4 (112858569): actin-related protein 2/3 complex subunit 4 [K05755]
  ARPC3 (112870125): actin-related protein 2/3 complex subunit 3 [K05756]
  ARPC1A (112860095): actin-related protein 2/3 complex subunit 1A isoform X1 [K05757]
  ARPC2 (112872185): actin-related protein 2/3 complex subunit 2 [K05758]
  PFN2 (112849669): profilin-2 isoform X1 [K05759]
  PFN3 (112861515): profilin-3 [K05759]
  PFN4 (112864340): profilin-4 [K05759]
  112870752: profilin-1-like [K05759]
  PXN (112870464): paxillin [K05760]
  PLCD1 (112849616): 1-phosphatidylinositol 4,5-bisphosphate phosphodiesterase delta-1 isoform X1 [K05857; EC 3.1.4.11]
  PLCD3 (112853968): 1-phosphatidylinositol 4,5-bisphosphate phosphodiesterase delta-3 [K05857; EC 3.1.4.11]
  PLCD4 (112867017): 1-phosphatidylinositol 4,5-bisphosphate phosphodiesterase delta-4 [K05857; EC 3.1.4.11]
  PLCB3 (112851908): LOW QUALITY PROTEIN: 1-phosphatidylinositol 4,5-bisphosphate phosphodiesterase beta-3 [K05858; EC 3.1.4.11]
  PLCB2 (112855622): 1-phosphatidylinositol 4,5-bisphosphate phosphodiesterase beta-2 [K05858; EC 3.1.4.11]
  PLCB4 (112869362): 1-phosphatidylinositol 4,5-bisphosphate phosphodiesterase beta-4 [K05858; EC 3.1.4.11]
  PLCB1 (112869587): 1-phosphatidylinositol 4,5-bisphosphate phosphodiesterase beta-1 [K05858; EC 3.1.4.11]
  PLCG2 (112857487): 1-phosphatidylinositol 4,5-bisphosphate phosphodiesterase gamma-2 [K05859; EC 3.1.4.11]
  PLCE1 (112854425): 1-phosphatidylinositol 4,5-bisphosphate phosphodiesterase epsilon-1 isoform X1 [K05860; EC 3.1.4.11]
  PLCZ1 (112867620): 1-phosphatidylinositol 4,5-bisphosphate phosphodiesterase zeta-1 [K05861; EC 3.1.4.11]
  VDAC1 (112861387): LOW QUALITY PROTEIN: voltage-dependent anion-selective channel protein 1 [K05862]
  PPID (112858126): peptidyl-prolyl isomerase D [K05864; EC 5.2.1.8]
  PRKCD (112852480): protein kinase C delta type [K06068; EC 2.7.11.13]
  HCLS1 (112850331): cortactin [K06106]
  CTTN (112852051): cortactin [K06106]
  CD44 (112866089): CD44 antigen isoform X1 [K06256]
  TLN1 (112854082): talin-1-like [K06271]
  TLN2 (112855557): talin-2 [K06271]
  ILK (112865342): integrin-linked protein kinase isoform X1 [K06272; EC 2.7.11.1]
  ITGA5 (112867444): integrin alpha-5 [K06484]
  MDM2 (112863934): E3 ubiquitin-protein ligase Mdm2 isoform X1 [K06643; EC 2.3.2.27]
  UBE2D1 (112854458): ubiquitin-conjugating enzyme E2 D1 isoform X1 [K06689; EC 2.3.2.23]
  UBE2D3 (112858368): ubiquitin-conjugating enzyme E2 D3 isoform X1 [K06689; EC 2.3.2.23]
  UBE2D2 (112860925): ubiquitin-conjugating enzyme E2 D2 [K06689; EC 2.3.2.23]
  FOXO1 (112860838): forkhead box protein O1 [K07201]
  MTOR (112848905): serine/threonine-protein kinase mTOR [K07203; EC 2.7.11.1]
  IKBKB (112858003): inhibitor of nuclear factor kappa-B kinase subunit beta [K07209; EC 2.7.11.10]
  IKBKG (112871176): NF-kappa-B essential modulator isoform X1 [K07210]
  BCL10 (112871955): B-cell CLL/lymphoma 10 [K07368]
  MALT1 (112868157): mucosa-associated lymphoid tissue lymphoma translocation protein 1 [K07369; EC 3.4.22.-]
  ARF1 (112856907): ADP-ribosylation factor 1 [K07937]
  112862429: ADP-ribosylation factor 2 [K07937]
  ARF6 (112855328): ADP-ribosylation factor 6 [K07941]
  PIK3R4 (112849662): phosphoinositide 3-kinase regulatory subunit 4 [K08333; EC 2.7.11.1]
  BECN1 (112853991): beclin-1 [K08334]
  BECN2 (112863210): beclin-2 [K08334]
  ATG12 (112861662): ubiquitin-like protein ATG12 [K08336]
  ATG5 (112862046): autophagy protein 5 [K08339]
  CAPNS1 (112851041): calpain small subunit 1 [K08583]
  NOD1 (112866374): nucleotide-binding oligomerization domain-containing protein 1 [K08727]
  112866368: cytochrome c [K08738]
  CYCS (112866541): cytochrome c [K08738]
  112870556: cytochrome c [K08738]
  GSK3A (112850985): glycogen synthase kinase-3 alpha [K08822; EC 2.7.11.26]
  RIPK2 (112859385): receptor-interacting serine/threonine-protein kinase 2 [K08846; EC 2.7.11.1]
  FOXO3 (112862093): forkhead box protein O3 [K09408]
  TRAF5 (112857763): TNF receptor-associated factor 5 isoform X1 [K09849]
  CXCL8 (112858506): interleukin-8 [K10030]
  TLR4 (112860159): toll-like receptor 4 [K10160]
  TLR5 (112863197): toll-like receptor 5 [K10168]
  MYL2 (112870159): myosin regulatory light chain 2, ventricular/cardiac muscle isoform [K10351]
  MAP1LC3C (112863123): microtubule-associated protein 1 light chain [K10435]
  112863216: microtubule-associated protein 1 light chain [K10435]
  MAP1LC3A (112868813): microtubule-associated proteins 1A/1B light chain 3A [K10435]
  UBE2N (112863250): ubiquitin-conjugating enzyme E2 N [K10580; EC 2.3.2.23]
  RBCK1 (112869555): RanBP-type and C3HC4-type zinc finger-containing protein 1 [K10630; EC 2.3.2.31]
  112856945: ubiquitin-conjugating enzyme E2 variant 1-like [K10704]
  112856946: ubiquitin-conjugating enzyme E2 variant 1-like [K10704]
  UBE2V2 (112859250): LOW QUALITY PROTEIN: ubiquitin-conjugating enzyme E2 variant 2 [K10704]
  UBE2V1 (112868989): ubiquitin-conjugating enzyme E2 variant 1 isoform X1 [K10704]
  112872174: ubiquitin-conjugating enzyme E2 variant 1-like isoform X1 [K10704]
  112853454: uncharacterized protein LOC112853454 isoform X1 [K11253]
  112853465: histone H3.1 [K11253]
  H3C10 (112853466): histone H3.1 [K11253]
  H3C1 (112853491): histone H3.1 [K11253]
  112853492: histone H3.1 [K11253]
  112853493: histone H3.1-like [K11253]
  H3-4 (112856894): LOW QUALITY PROTEIN: histone H3.3 [K11253]
  H3-3A (112863142): histone H3.3 [K11253]
  112862462: chromobox protein homolog 3-like [K11586]
  CBX3 (112866650): chromobox protein homolog 3 isoform X1 [K11586]
  RNF31 (112856032): E3 ubiquitin-protein ligase RNF31 [K11974; EC 2.3.2.31]
  FOXO4 (112870772): forkhead box protein O4 [K12358]
  ELMO1 (112867073): engulfment and cell motility protein 1 [K12366]
  CCL5 (112852789): C-C motif chemokine 5 [K12499]
  STING1 (112861316): stimulator of interferon genes protein [K12654]
  MYL5 (112858209): myosin light chain 5 [K12753]
  MYL9 (112868836): myosin regulatory light polypeptide 9 isoform X1 [K12755]
  MYL10 (112859907): myosin regulatory light chain 10 [K12756]
  112868098: myosin regulatory light polypeptide 9 [K12757]
  112868099: myosin regulatory light chain 12B-like [K12757]
  MYL11 (112856893): myosin regulatory light chain 2, skeletal muscle isoform [K12758]
  TAB3 (112871536): TAK1-binding protein 3 [K12793]
  112856939: apoptosis-associated speck-like protein containing a CARD [K12799]
  NLRP3 (112856919): NACHT, LRR and PYD domains-containing protein 3 [K12800]
  NLRC4 (112864063): NLR family CARD domain-containing protein 4 isoform X1 [K12805]
  NAIP (112861288): baculoviral IAP repeat-containing protein 1 [K12807]
  U2AF1 (112849523): LOW QUALITY PROTEIN: splicing factor U2AF 35 kDa subunit [K12836]
  U2AF1L4 (112851045): splicing factor U2AF 26 kDa subunit isoform X1 [K12836]
  DOCK1 (112854745): dedicator of cytokinesis protein 1 [K13708]
  SQSTM1 (112861403): sequestosome-1 [K14381]
  BNIP3 (112854734): BCL2/adenovirus E1B 19 kDa protein-interacting protein 3 [K15464]
  AKT1S1 (112850817): proline-rich AKT1 substrate 1 [K16184]
  RRAGA (112871943): Ras-related GTP-binding protein A/B [K16185]
  RRAGD (112862381): Ras-related GTP-binding protein C/D [K16186]
  RRAGC (112872187): Ras-related GTP-binding protein C/D [K16186]
  SEPTIN12 (112853168): septin-12 [K16938]
  SEPTIN3 (112863430): neuronal-specific septin-3 [K16938]
  SEPTIN11 (112858096): septin-11 isoform X1 [K16939]
  SEPTIN8 (112861209): septin-8 isoform X1 [K16939]
  SEPTIN6 (112870901): septin-6 isoform X1 [K16939]
  SEPTIN2 (112872191): septin-2 [K16942]
  SEPTIN7 (112866593): septin-7 isoform X1 [K16944]
  ACTR2 (112869292): actin-related protein 2 isoform X1 [K17260]
  ROCK2 (112864195): rho-associated protein kinase 2 [K17388; EC 2.7.11.39]
  CGAS (112862518): cyclic GMP-AMP synthase [K17834; EC 2.7.7.86]
  ATG14 (112856175): beclin 1-associated autophagy-related key regulator [K17889]
  ATG16L1 (112848928): autophagy-related protein 16-1 [K17890]
  WIPI2 (112859970): WD repeat domain phosphoinositide-interacting protein 2 [K17908]
  WIPI1 (112864581): WD repeat domain phosphoinositide-interacting protein 1 [K17908]
  TECPR1 (112859949): tectonin beta-propeller repeat-containing protein 1 [K17988]
  PRKCE (112869711): protein kinase C epsilon type [K18050; EC 2.7.11.13]
  PRKCQ (112867481): protein kinase C theta type isoform X1 [K18052; EC 2.7.11.13]
  CYTH2 (112850776): cytohesin [K18441]
  CYTH3 (112859958): cytohesin [K18441]
  CYTH1 (112864539): cytohesin [K18441]
  ACTR3B (112866673): actin-related protein 3B [K18584]
  ACTR3 (112871868): actin-related protein 3 [K18584]
  ELMO2 (112869467): engulfment and cell motility protein 2 [K18985]
  FNBP1 (112849878): formin-binding protein 1 [K20121]
  FNBP1L (112864372): formin-binding protein 1 [K20121]
  SHARPIN (112859672): shank-associated RH domain-interacting protein [K20894]
  CALCOCO2 (112854051): calcium-binding and coiled-coil domain-containing protein 2 [K21348]
  GLMN (112871886): glomulin [K23345]
  WASL (112866400): neural Wiskott-Aldrich syndrome protein [K23612]
  TIFA (112858235): TRAF-interacting protein with FHA domain-containing protein A [K23826]
  TNIP1 (112861127): TNFAIP3-interacting protein 1 [K23829]
